A KEGG organism pathway
Organism: Acetobacter oryzifermentans (Prokaryotes > Bacteria > Alphaproteobacteria > Acetobacter)
Projected from a reference pathway through KEGG orthologs, so not all of it need apply to this organism.
Only part of this genome's gene assignments is listed here.

Reaction sequence 1:
(1) L-Serine <=> O-Acetyl-L-serine. L-Serine + Acetyl-CoA <=> O-Acetyl-L-serine + CoA (R00586, EC 2.3.1.30). Catalysed by serine O-acetyltransferase: WG31_09135.
(2) O-Acetyl-L-serine + Hydrogen sulfide => L-Cysteine. O-Acetyl-L-serine + Hydrogen sulfide <=> L-Cysteine + Acetate (R00897, EC 2.5.1.47). Catalysed by cysteine synthase: WG31_04245, WG31_11485.

Reaction sequence 2 (genes listed for only part of it):
(1) L-Methionine => S-Adenosyl-L-methionine. Orthophosphate + Diphosphate + S-Adenosyl-L-methionine <=> ATP + L-Methionine + H2O (R00177, EC 2.5.1.6). Catalysed by S-adenosylmethionine synthetase: WG31_01450.
(2) S-Adenosyl-L-methionine => S-Adenosylmethioninamine. S-Adenosyl-L-methionine + H+ <=> S-Adenosylmethioninamine + CO2 (R00178, EC 4.1.1.50). Catalysed by S-adenosylmethionine decarboxylase: WG31_12020.
(3) S-Adenosylmethioninamine => 5'-Methylthioadenosine. S-Adenosylmethioninamine + Putrescine <=> 5'-Methylthioadenosine + Spermidine (R01920, EC 2.5.1.16). Catalysed by spermidine synthase: WG31_12015.
(4) 5'-Methylthioadenosine => 5-Methylthio-D-ribose. 5'-Methylthioadenosine + H2O <=> Adenine + 5-Methylthio-D-ribose (R01401, EC 3.2.2.9). Catalysed by adenosylhomocysteine nucleosidase: WG31_01010, WG31_14165.
(5) 5-Methylthio-D-ribose => S-Methyl-5-thio-D-ribose 1-phosphate. Reaction R04143.
* Alternative to steps 4-5: 5'-Methylthioadenosine => S-Methyl-5-thio-D-ribose 1-phosphate. 5'-Methylthioadenosine + Orthophosphate <=> Adenine + S-Methyl-5-thio-D-ribose 1-phosphate (R01402, EC 2.4.2.28). Catalysed by 5'-methylthioadenosine phosphorylase: WG31_04530; purine-nucleoside/S-methyl-5'-thioadenosine phosphorylase / adenosine deaminase: WG31_11540.
(6) S-Methyl-5-thio-D-ribose 1-phosphate <=> S-Methyl-5-thio-D-ribulose 1-phosphate (R04420, EC 5.3.1.23). Catalysed by methylthioribose-1-phosphate isomerase: WG31_11470.
(7) S-Methyl-5-thio-D-ribulose 1-phosphate => 2,3-Diketo-5-methylthiopentyl-1-phosphate. S-Methyl-5-thio-D-ribulose 1-phosphate <=> 2,3-Diketo-5-methylthiopentyl-1-phosphate + H2O (R07392, EC 4.2.1.109). Catalysed by methylthioribulose-1-phosphate dehydratase: WG31_04175.
(8) 2,3-Diketo-5-methylthiopentyl-1-phosphate => 2-Hydroxy-3-keto-5-methylthiopentenyl-1-phosphate. Reaction R07393.
(9) 2-Hydroxy-3-keto-5-methylthiopentenyl-1-phosphate => 1,2-Dihydroxy-5-(methylthio)pent-1-en-3-one. Reaction R07394.
* Alternative to steps 8-9: 2,3-Diketo-5-methylthiopentyl-1-phosphate => 1,2-Dihydroxy-5-(methylthio)pent-1-en-3-one. 2,3-Diketo-5-methylthiopentyl-1-phosphate + H2O <=> 1,2-Dihydroxy-5-(methylthio)pent-1-en-3-one + Orthophosphate (R07395, EC 3.1.3.77). Catalysed by enolase-phosphatase E1: WG31_04185.
(10) 1,2-Dihydroxy-5-(methylthio)pent-1-en-3-one => 4-Methylthio-2-oxobutanoic acid. 1,2-Dihydroxy-5-(methylthio)pent-1-en-3-one + Oxygen <=> 4-Methylthio-2-oxobutanoic acid + Formate (R07364, EC 1.13.11.54). Catalysed by 1,2-dihydroxy-3-keto-5-methylthiopentene dioxygenase: WG31_04180.
(11) 4-Methylthio-2-oxobutanoic acid => L-Methionine. Reaction R07396 or R12507.

Reaction sequence 3 (genes listed for only part of it):
(1) L-Aspartate => 4-Phospho-L-aspartate. ATP + L-Aspartate <=> ADP + 4-Phospho-L-aspartate (R00480, EC 2.7.2.4). Catalysed by aspartate kinase: WG31_06160.
(2) 4-Phospho-L-aspartate => L-Aspartate 4-semialdehyde. L-Aspartate 4-semialdehyde + Orthophosphate + NADP+ <=> 4-Phospho-L-aspartate + NADPH + H+ (R02291, EC 1.2.1.11). Catalysed by aspartate-semialdehyde dehydrogenase: WG31_00145.
(3) L-Aspartate 4-semialdehyde <=> L-Homoserine. L-Homoserine + NAD+ <=> L-Aspartate 4-semialdehyde + NADH + H+ (R01773, EC 1.1.1.3). Catalysed by homoserine dehydrogenase: WG31_10780. Alternatively: L-Homoserine + NADP+ <=> L-Aspartate 4-semialdehyde + NADPH + H+ (R01775, EC 1.1.1.3). Catalysed by homoserine dehydrogenase: WG31_10780.
(4) L-Homoserine <=> O-Succinyl-L-homoserine. Succinyl-CoA + L-Homoserine <=> CoA + O-Succinyl-L-homoserine (R01777, EC 2.3.1.46). Catalysed by homoserine O-acetyltransferase/O-succinyltransferase: metX (WG31_03695).
(5) O-Succinyl-L-homoserine => L-Cystathionine. Reaction R03260.
(6) From the product of step 3: L-Homoserine => O-Phospho-L-homoserine. Reaction R01771.
(7) O-Phospho-L-homoserine => L-Cystathionine. Reaction R13363.
(8) L-Cystathionine => L-Homocysteine. L-Cystathionine + H2O <=> L-Homocysteine + Ammonia + Pyruvate (R01286, EC 4.4.1.13). Catalysed by cysteine-S-conjugate beta-lyase: WG31_06480.
(9) L-Homocysteine => L-Methionine. 5-Methyltetrahydrofolate + L-Homocysteine <=> Tetrahydrofolate + L-Methionine (R00946, EC 2.1.1.13). Catalysed by 5-methyltetrahydrofolate--homocysteine methyltransferase: WG31_12135. Alternatively: 5-Methyltetrahydropteroyltri-L-glutamate + L-Homocysteine <=> Tetrahydropteroyltri-L-glutamate + L-Methionine (R04405, EC 2.1.1.14). Catalysed by 5-methyltetrahydropteroyltriglutamate--homocysteine methyltransferase: WG31_08165, WG31_13570.

Reaction sequence 4 (genes listed for only part of it):
(1) L-Methionine => S-Adenosyl-L-methionine. Reaction R00177 (WG31_01450), as in step 1 of reaction sequence 2.
(2) S-Adenosyl-L-methionine => S-Adenosyl-L-homocysteine. S-Adenosyl-L-methionine + DNA cytosine <=> S-Adenosyl-L-homocysteine + 5-Methylcytosine in DNA (R04858, EC 2.1.1.37). Catalysed by DNA (cytosine-5)-methyltransferase 1: WG31_00855, WG31_08235.
(3) S-Adenosyl-L-homocysteine => L-Homocysteine. S-Adenosyl-L-homocysteine + H2O <=> Adenosine + L-Homocysteine (R00192, EC 3.13.2.1). Catalysed by adenosylhomocysteinase: WG31_04340.
(4) L-Serine + L-Homocysteine => L-Cystathionine. Reaction R01290.

Further reactions:
* S-Adenosyl-L-homocysteine => S-Ribosyl-L-homocysteine. S-Adenosyl-L-homocysteine + H2O <=> S-Ribosyl-L-homocysteine + Adenine (R00194, EC 3.2.2.9). Catalysed by adenosylhomocysteine nucleosidase: WG31_01010, WG31_14165.
* 1,2-Dihydroxy-5-(methylthio)pent-1-en-3-one => 3-(Methylthio)propanoate. 1,2-Dihydroxy-5-(methylthio)pent-1-en-3-one + Oxygen <=> 3-(Methylthio)propanoate + Formate + CO (R07363, EC 1.13.11.53). Catalysed by 1,2-dihydroxy-3-keto-5-methylthiopentene dioxygenase: WG31_04180.
* L-Homoserine => O-Acetyl-L-homoserine. Acetyl-CoA + L-Homoserine <=> CoA + O-Acetyl-L-homoserine (R01776, EC 2.3.1.31). Catalysed by homoserine O-acetyltransferase/O-succinyltransferase: metX.
* 2-Oxobutanoate <=> (S)-2-Aminobutanoate. (S)-2-Aminobutanoate + 2-Oxoglutarate <=> 2-Oxobutanoate + L-Glutamate (R10991, EC 2.6.1.42). Catalysed by branched-chain amino acid aminotransferase: WG31_10820.
* (S)-2-Aminobutanoate => gamma-L-Glutamyl-L-2-aminobutyrate. ATP + L-Glutamate + (S)-2-Aminobutanoate <=> ADP + Orthophosphate + gamma-L-Glutamyl-L-2-aminobutyrate (R10993, EC 6.3.2.2). Catalysed by glutamate---cysteine ligase: WG31_08920.
* O-Succinyl-L-homoserine => L-Homocysteine. O-Succinyl-L-homoserine + Hydrogen sulfide <=> L-Homocysteine + Succinate (R01288, EC 2.5.1.-). Catalysed by O-succinylhomoserine sulfhydrylase: WG31_09625.
* L-Cysteine <=> Pyruvate. L-Cysteine + H2O <=> Hydrogen sulfide + Pyruvate + Ammonia (R00782, EC 4.4.1.13). Catalysed by cysteine-S-conjugate beta-lyase: WG31_06480.
* 3-Sulfino-L-alanine <=> L-Alanine + Sulfur dioxide (R00863, EC 4.1.1.12). Catalysed by aspartate 4-decarboxylase: WG31_02660, WG31_08065.
* 3-Sulfino-L-alanine => 3-Sulfinylpyruvate. 3-Sulfino-L-alanine + 2-Oxoglutarate <=> 3-Sulfinylpyruvate + L-Glutamate (R02619, EC 2.6.1.1). Catalysed by aspartate aminotransferase: WG31_10180, WG31_10185.
* Mercaptopyruvate => Pyruvate. Mercaptopyruvate + Thioredoxin <=> Hydrogen sulfide + Pyruvate + Thioredoxin disulfide (R03105, EC 2.8.1.2). Catalysed by thiosulfate/3-mercaptopyruvate sulfurtransferase: WG31_02365, WG31_06485.
* L-Cysteine <=> Mercaptopyruvate. L-Cysteine + 2-Oxoglutarate <=> Mercaptopyruvate + Glutamate (R00896, EC 2.6.1.1). Catalysed by aspartate aminotransferase: WG31_10180, WG31_10185.
* L-Cysteate <=> 3-Sulfopyruvate. L-Cysteate + 2-Oxoglutarate <=> 3-Sulfopyruvate + L-Glutamate (R02433, EC 2.6.1.1). Catalysed by aspartate aminotransferase: WG31_10180, WG31_10185.
* L-Cystine => Thiocysteine. L-Cystine + H2O <=> Pyruvate + Ammonia + Thiocysteine (R02408, EC 4.4.1.13). Catalysed by cysteine-S-conjugate beta-lyase: WG31_06480.
* O-Phospho-L-serine <=> 3-Phosphonooxypyruvate. O-Phospho-L-serine + 2-Oxoglutarate <=> 3-Phosphonooxypyruvate + L-Glutamate (R04173, EC 2.6.1.52). Catalysed by phosphoserine aminotransferase: WG31_00115.
* 3-Phosphonooxypyruvate <=> 3-Phospho-D-glycerate. 3-Phospho-D-glycerate + NAD+ <=> 3-Phosphonooxypyruvate + NADH + H+ (R01513, EC 1.1.1.95). Catalysed by D-3-phosphoglycerate dehydrogenase / 2-oxoglutarate reductase: WG31_06470.
* O-Phospho-L-serine => L-Cysteine. O-Phospho-L-serine + Hydrogen sulfide <=> L-Cysteine + Orthophosphate (R07274, EC 2.5.1.47). Catalysed by cysteine synthase: WG31_04245, WG31_11485.
* 1-Aminocyclopropane-1-carboxylate => 2-Oxobutanoate. 1-Aminocyclopropane-1-carboxylate + H2O <=> 2-Oxobutanoate + Ammonia (R00997, EC 3.5.99.7). Catalysed by 1-aminocyclopropane-1-carboxylate deaminase: WG31_11095.

This pathway is Cysteine and methionine metabolism - Acetobacter oryzifermentans.
KEGG pathway asv00270
Class: Metabolism > Amino acid metabolism

Modules complete in this genome:
* Cysteine biosynthesis, serine => cysteine (M00021)
